Nitrate reduction (assimilation) in Parendozoicomonas haliclonae

Class: Nitrogen metabolism. Proteins placed by automatic annotation (unreviewed entries).

Other members. Genes: nasD_2 (EHSB41UT_00808, A0A1X7AGD1)
